Organism: Parascardovia denticolens DSM 10105 JCM 12538, genome GCF_001042675.1 (Actinomycetota); 4 of 7 orthologous groups of one pathway present.

- PncA, Ureidoacrylate amidohydrolase (COG1335; EC 3.5.1.110): PSDT_RS03815 (WP_006289275.1, 210 aa)
- NfnB, Malonic semialdehyde reductase (COG0778; EC 1.1.1.298): PSDT_RS02450 (WP_006289849.1, 218 aa)
- RutF, NADH-flavin reductase (COG1853; EC 1.5.1.42): PSDT_RS02355 (WP_006290594.1, 217 aa)
- UraA, Xanthine/uracil permease (COG2233): PSDT_RS04390 (WP_036696309.1, 451 aa), PSDT_RS04510 (WP_006289123.1, 455 aa)
Not found in this genome: SsuD (COG2141), RidA (COG0251), YdfG (COG4221)

Pathway or system: Pyrimidine degradation.
